MapMan bin: Nutrient uptake > metal homeostasis > copper
Species: Carica papaya
Database: MapMan bin assignment (PLAZA 5.0)
Identifier: 25.4.3
Parent bin: Nutrient uptake > metal homeostasis
Child terms with annotated genes: Nutrient uptake > metal homeostasis > copper > regulation (3); Nutrient uptake > metal homeostasis > copper > uptake transport (3)

Nutrient uptake > metal homeostasis > copper > regulation (3):
Cpa.g.sc1.400 Cpa.g.sc447.1 Cpa.g.sc80.54

Nutrient uptake > metal homeostasis > copper > uptake transport (3):
Cpa.g.sc81.49, Cpa.g.sc56.73, Cpa.g.sc56.72
